Organism: Rattus norvegicus (translated from human by orthology)

Regulation collected from pathway and interaction resources:
1. Binding partners, no direction known: Zmynd10 [HuRI, IntAct; PMID 25416956, 32296183]

Target: A0A8I5Y912
Identifier: A0A8I5Y912